UDP-β-L-arabinose biosynthesis I (from UDP-α-D-xylose)

Organism: Physcomitrella patens
Source: MossCyc enzyme list, placed on PMN pathways by enzyme name (computationally predicted pathway/genome database)

Reaction steps:
1. UDP-α-D-xylose <=> UDP-β-L-arabinopyranose (EC 5.1.3.5; UDP-ARABINOSE-4-EPIMERASE-RXN)
   enzyme: UDP-xylose 4-epimerase, encoded by Pp3c2_20820, Pp3c14_11550, Pp3c8_24460, Pp3c1_22240, Pp3c17_7290, Pp3c3_30330, Pp3c24_20380, Pp3c3_1820

Genes (8): Pp3c2_20820, Pp3c14_11550, Pp3c8_24460, Pp3c1_22240, Pp3c17_7290, Pp3c3_30330, Pp3c24_20380, Pp3c3_1820

Identifier: PWY-63
Synonyms: UDP-L-arabinose biosynthesis (de novo synthesis); UDP-L-arabinose biosynthesis I (from UDP-xylose)
Pathway class: UDP-sugar Biosynthesis
Part of: UDP-sugars interconversion
Linked pathways: UDP-α-D-xylose -> UDP-α-D-xylose biosynthesis
Evidence in the reference record: computational

Summary (from the reference record of this pathway):
General Information: L-Arabinose, the 4-epimer of D-xylose, is a monosaccharide found primarily in plants. It is mainly present in cell wall polymers such as pectic (rhamnogalacturonan I, rhamnogalacturonan II) and hemicellulosic (xylan, xyloglucan) components, as well as in the glycosyl-moieties of proteins such as arabinogalactan proteins and extensions [PMID 10517829, 10640355]. Although little is known of the incorporation of arabinose into these polymers or the contribution of the arabinosyl-substituents to the functions of the wall polymers, it has been demonstrated that arabinose-containing polymers are derived from UDP-L-arabinose, the activated sugar used by arabinosyltransferases. The formation of UDP-L-arabinose occurs via two routes: a) the de novo synthesis route (this pathway) involves the epimerisation of UDP-D-xylose by a UDP-D-xylose 4-epimerase, and b) a salvage pathway leading to the formation of UDP-L-arabinose from free arabinose (UDP-β-L-arabinose biosynthesis II (from β-L-arabinose)). Key Notes on the Enzymes: Few UDP-D-xylose 4-epimerases have been described in the literature although this enzymatic activity has been described for several plants [PMID 192218, 192219, 13821949, 5483919]. One has been purified from wheat germ extract. When the enzymatic activity of this enzyme was tested, the reversible conversion of UDP-L-arabinose (UDP-L-Ara) to UDP-D-xylose (UDP-D-Xyl) was achieved with an equilibrium constant of 1.25 [PMID 5483919]. More recently, the Arabidopsis thaliana MUR4 mutant was described which was shown to be affected in its ability to epimerize UDP-D-Xyl to UDP-L-Ara [PMID 10517829, 12566589]. Although the MUR4 protein was expressed in transgenic yeast cells and shown to possess UDP-D-xylose 4-epimerase activity, the corresponding enzyme has not yet been fully purified. Important Note: In cell wall the majority of arabinose is in a furanose, not pyranose, configuration.
